EMBL GEMs Nocardioides exalbidus DSM 22017: Polyprenyl Metabolism
Organism: Nocardioides exalbidus DSM 22017
5 reactions and 2 genes.
The model file names no subsystems; reactions are grouped by the subsystem or pathway that their identifiers have in BiGG, VMH, KEGG or MetaCyc, so a group may be only a fragment of its pathway.

1. DCPDPS
   Farnesyl diphosphate + 7 Isopentenyl diphosphate => 7 Diphosphate + (E,E,E,E,E,E,E,Z,Z) Decaprenyl diphosphate  (cytosol)

2. UDPDPS2
   Isopentenyl diphosphate + (E,E,E,E,E,E,E,Z,Z) Decaprenyl diphosphate => Diphosphate + Undecaprenyl diphosphate  (cytosol)
   Genes: WP_090969976.1

3. Decaprenyl synthase (DPPS), EC 2.5.1.91
   Farnesyl diphosphate + 7 Isopentenyl diphosphate => 7 Diphosphate + All trans Decaprenyl diphosphate  (cytosol)

4. Undecaprenyl-diphosphate synthase (UDPDPS)
   Isopentenyl diphosphate + All trans Decaprenyl diphosphate => Diphosphate + Undecaprenyl diphosphate  (cytosol)
   Genes: WP_090969976.1

5. 2C-methyl-D-erythritol 2,4 cyclodiphosphate dehydratase (MECDPDH)
   2-C-methyl-D-erythritol 2,4-cyclodiphosphate + H+ => 1-hydroxy-2-methyl-2-(E)-butenyl 4-diphosphate + H2O  (cytosol)
   Genes: WP_090971973.1